Regulon: Csa13g018640 targets
Species: Camelina sativa
Database: PlantRegMap
Method: promoter motif matches that lie in conserved elements or pass the FunTFBS conservation filter

Targets with a functional binding site (FunTFBS) (885):
Csa00430s110, Csa00532s190, Csa00532s200, Csa01g003380, Csa01g005140, Csa01g005480, Csa01g006090, Csa01g007820, Csa01g009010, Csa01g009220, Csa01g009230, Csa01g009670, Csa01g009680, Csa01g010320, Csa01g011260, Csa01g012980, Csa01g015240, Csa01g015420, Csa01g015430, Csa01g015850, Csa01g016600, Csa01g016660, Csa01g017520, Csa01g017610, Csa01g018120,
Csa01g018190, Csa01g018250, Csa01g019680, Csa01g019690, Csa01g019730, Csa01g021190, Csa01g021880, Csa01g025630, Csa01g027580, Csa01g029600, Csa01g030480, Csa01g030740, Csa01g031180, Csa01g031980, Csa01g035100, Csa01g038360, Csa01g038370, Csa01g039770, Csa01g039810, Csa01g041570, Csa01g041580, Csa01g041830, Csa02g006260, Csa02g007970, Csa02g015770,
Csa02g020400, Csa02g024930, Csa02g026560, Csa02g029640, Csa02g035630, Csa02g035640, Csa02g037670, Csa02g037680, Csa02g037960, Csa02g037970, Csa02g041670, Csa02g042880, Csa02g042890, Csa02g043400, Csa02g043420, Csa02g046510, Csa02g049340, Csa02g049760, Csa02g049810, Csa02g051740, Csa02g051990, Csa02g055300, Csa02g058190, Csa02g058200, Csa02g059070,
Csa02g059120, Csa02g064840, Csa02g065270, Csa02g065280, Csa02g065470, Csa02g065480, Csa02g065730, Csa02g065740, Csa02g066980, Csa02g069760, Csa02g069890, Csa02g070150, Csa02g070560, Csa02g072730, Csa02g073570, Csa02g073580, Csa02g073590, Csa02g073870, Csa02g074740, Csa02g074790, Csa02g076690, Csa02g076700, Csa03g001740, Csa03g002760, Csa03g004150,
Csa03g004360, Csa03g005080, Csa03g006480, Csa03g006930, Csa03g009860, Csa03g010060, Csa03g011320, Csa03g011830, Csa03g011840, Csa03g013500, Csa03g013690, Csa03g014600, Csa03g015120, Csa03g017420, Csa03g020460, Csa03g020470, Csa03g023040, Csa03g023140, Csa03g023740, Csa03g024090, Csa03g024120, Csa03g026050, Csa03g026610, Csa03g029260, Csa03g029500,
Csa03g030100, Csa03g032500, Csa03g036930, Csa03g036940, Csa03g036980, Csa03g056130, Csa03g056450, Csa03g056740, Csa03g060300, Csa03g060340, Csa03g060530, Csa03g060970, Csa03g061680, Csa03g062120, Csa03g062300, Csa04g007920, Csa04g008310, Csa04g016640, Csa04g030380, Csa04g030570, Csa04g030580, Csa04g035850, Csa04g036580, Csa04g037730, Csa04g037790,
Csa04g037800, Csa04g038940, Csa04g038980, Csa04g039410, Csa04g039890, Csa04g040830, Csa04g041920, Csa04g042000, Csa04g042510, Csa04g042760, Csa04g042770, Csa04g044390, Csa04g047750, Csa04g049320, Csa04g051920, Csa04g052250, Csa04g052300, Csa04g053150, Csa04g053960, Csa04g054110, Csa04g054720, Csa04g054750, Csa04g054840, Csa04g055610, Csa04g055670,
Csa04g057320, Csa04g057700, Csa04g060940, Csa04g062500, Csa04g063070, Csa04g063550, Csa04g065640, Csa04g065920, Csa04g067900, Csa05g001360, Csa05g002370, Csa05g002900, Csa05g002910, Csa05g003840, Csa05g004090, Csa05g007150, Csa05g009680, Csa05g009720, Csa05g011470, Csa05g012260, Csa05g012330, Csa05g012370, Csa05g014120, Csa05g014140, Csa05g014640,
Csa05g014680, Csa05g015300, Csa05g016120, Csa05g016600, Csa05g016610, Csa05g017840, Csa05g018220, Csa05g018660, Csa05g022850, Csa05g022860, Csa05g023110, Csa05g026880, Csa05g026890, Csa05g032040, Csa05g034580, Csa05g035390, Csa05g035710, Csa05g041310, Csa05g041590, Csa05g050990, Csa05g062130, Csa05g062140, Csa05g083130, Csa05g083360, Csa05g085760,
Csa05g087700, Csa05g092710, Csa05g093640, Csa05g093910, Csa05g094360, Csa06g002810, Csa06g009650, Csa06g012620, Csa06g012680, Csa06g019730, Csa06g019770, Csa06g019780, Csa06g021270, Csa06g021280, Csa06g022150, Csa06g023250, Csa06g023260, Csa06g024950, Csa06g025400, Csa06g025890, Csa06g026200, Csa06g026210, Csa06g027470, Csa06g027840, Csa06g028100,
Csa06g028110, Csa06g028300, Csa06g029170, Csa06g030330, Csa06g030810, Csa06g030850, Csa06g031070, Csa06g033270, Csa06g037090, Csa06g039220, Csa06g039930, Csa06g039940, Csa06g040990, Csa06g041140, Csa06g041310, Csa06g041350, Csa06g043120, Csa06g043940, Csa06g044130, Csa06g044780, Csa06g044890, Csa06g045030, Csa06g047070, Csa06g049550, Csa06g051000,
Csa06g051560, Csa06g052150, Csa06g053300, Csa06g053710, Csa06g054340, Csa07g001070, Csa07g002880, Csa07g004040, Csa07g005450, Csa07g007840, Csa07g008100, Csa07g008720, Csa07g012470, Csa07g013290, Csa07g013320, Csa07g013330, Csa07g014840, Csa07g023730, Csa07g026220, Csa07g026230, Csa07g033680, Csa07g035780, Csa07g036300, Csa07g039610, Csa07g046160,
Csa07g046170, Csa07g050640, Csa07g051260, Csa07g052080, Csa07g052090, Csa07g053410, Csa07g053420, Csa07g053430, Csa07g053690, Csa07g053780, Csa07g054540, Csa07g056460, Csa07g056480, Csa07g057900, Csa07g057910, Csa07g061040, Csa07g062550, Csa07g063440, Csa08g002110, Csa08g002850, Csa08g004980, Csa08g007650, Csa08g010860, Csa08g010870, Csa08g011380,
Csa08g013730, Csa08g013740, Csa08g017210, Csa08g019070, Csa08g022940, Csa08g023720, Csa08g027790, Csa08g035070, Csa08g048850, Csa08g049830, Csa08g050410, Csa08g052730, Csa08g053490, Csa08g055200, Csa08g055590, Csa08g055660, Csa08g057070, Csa08g059070, Csa08g060560, Csa08g061460, Csa08g061810, Csa08g062380, Csa08g062390, Csa08g062490, Csa08g062500,
Csa08g062560, Csa08g063100, Csa08g063420, Csa09g002520, Csa09g022870, Csa09g028390, Csa09g040880, Csa09g041040, Csa09g041100, Csa09g046630, Csa09g050020, Csa09g050030, Csa09g053080, Csa09g058220, Csa09g058860, Csa09g059010, Csa09g059020, Csa09g061260, Csa09g061300, Csa09g067720, Csa09g068310, Csa09g068650, Csa09g070460, Csa09g072290, Csa09g072300,
Csa09g079310, Csa09g079320, Csa09g081390, Csa09g085440, Csa09g086330, Csa09g086340, Csa09g086770, Csa09g087650, Csa09g087660, Csa09g087670, Csa09g087890, Csa09g087960, Csa09g088130, Csa09g091640, Csa09g092150, Csa09g093560, Csa09g095920, Csa09g096770, Csa10g001050, Csa10g001060, Csa10g001430, Csa10g001850, Csa10g002210, Csa10g002790, Csa10g004290,
Csa10g004500, Csa10g004530, Csa10g004650, Csa10g004910, Csa10g006890, Csa10g007030, Csa10g007310, Csa10g007320, Csa10g007410, Csa10g007490, Csa10g007970, Csa10g007980, Csa10g010190, Csa10g010210, Csa10g012670, Csa10g013820, Csa10g014390, Csa10g017290, Csa10g017500, Csa10g018070, Csa10g019130, Csa10g019500, Csa10g020300, Csa10g020350, Csa10g020360,
Csa10g021840, Csa10g022100, Csa10g022110, Csa10g023100, Csa10g025150, Csa10g027850, Csa10g029650, Csa10g029660, Csa10g031080, Csa10g032100, Csa10g033320, Csa10g040250, Csa10g047300, Csa10g049490, Csa10g049620, Csa10g051760, Csa11g001120, Csa11g001140, Csa11g002040, Csa11g002450, Csa11g005940, Csa11g006600, Csa11g006610, Csa11g007050, Csa11g007060,
Csa11g007070, Csa11g007080, Csa11g007090, Csa11g007100, Csa11g007270, Csa11g007280, Csa11g008750, Csa11g009020, Csa11g009710, Csa11g010870, Csa11g011020, Csa11g011030, Csa11g012060, Csa11g012740, Csa11g013540, Csa11g014780, Csa11g014960, Csa11g015060, Csa11g015620, Csa11g017020, Csa11g017630, Csa11g018900, Csa11g019740, Csa11g021250, Csa11g023320,
Csa11g026150, Csa11g028360, Csa11g030450, Csa11g033110, Csa11g033890, Csa11g033900, Csa11g035530, Csa11g037200, Csa11g038710, Csa11g041530, Csa11g042950, Csa11g050940, Csa11g055160, Csa11g057490, Csa11g059630, Csa11g064300, Csa11g066490, Csa11g068120, Csa11g068130, Csa11g070600, Csa11g071050, Csa11g071290, Csa11g072120, Csa11g081800, Csa11g082470,
Csa11g082640, Csa11g082650, Csa11g083870, Csa11g084790, Csa11g084800, Csa11g084890, Csa11g085260, Csa11g085270, Csa11g085320, Csa11g086030, Csa11g087460, Csa11g088810, Csa11g089470, Csa11g089510, Csa11g089540, Csa11g093570, Csa11g093580, Csa11g093770, Csa11g093780, Csa11g098630, Csa11g098700, Csa11g100330, Csa11g101140, Csa11g101650, Csa11g102140,
Csa11g102300, Csa11g102310, Csa11g102610, Csa11g102730, Csa11g102980, Csa12g001080, Csa12g001090, Csa12g001490, Csa12g001930, Csa12g002500, Csa12g002610, Csa12g004540, Csa12g004770, Csa12g004860, Csa12g007650, Csa12g007660, Csa12g008350, Csa12g008770, Csa12g008780, Csa12g008940, Csa12g009460, Csa12g009720, Csa12g013610, Csa12g013810, Csa12g016860,
Csa12g020660, Csa12g020820, Csa12g025240, Csa12g026540, Csa12g029340, Csa12g030310, Csa12g033520, Csa12g033760, Csa12g033770, Csa12g034430, Csa12g037120, Csa12g039270, Csa12g042610, Csa12g051900, Csa12g052000, Csa12g053140, Csa12g053150, Csa12g056720, Csa12g057420, Csa12g063040, Csa12g069390, Csa12g073210, Csa12g077500, Csa12g077640, Csa12g079730,
Csa12g081790, Csa13g001140, Csa13g001460, Csa13g002020, Csa13g002030, Csa13g002130, Csa13g002140, Csa13g003030, Csa13g008840, Csa13g009300, Csa13g009380, Csa13g010700, Csa13g010760, Csa13g010770, Csa13g011100, Csa13g013570, Csa13g014530, Csa13g015720, Csa13g017460, Csa13g017630, Csa13g018310, Csa13g018320, Csa13g019410, Csa13g019620, Csa13g019630,
Csa13g019640, Csa13g019650, Csa13g021220, Csa13g021270, Csa13g021280, Csa13g022880, Csa13g022890, Csa13g027500, Csa13g028920, Csa13g030620, Csa13g031140, Csa13g033950, Csa13g043140, Csa13g047480, Csa13g047630, Csa13g048020, Csa13g048300, Csa13g050150, Csa13g053600, Csa13g054030, Csa13g055400, Csa13g055410, Csa13g056180, Csa14g002760, Csa14g003210,
Csa14g004340, Csa14g005000, Csa14g006150, Csa14g006210, Csa14g006390, Csa14g007820, Csa14g009190, Csa14g009300, Csa14g009850, Csa14g009860, Csa14g010530, Csa14g011580, Csa14g013950, Csa14g014230, Csa14g017590, Csa14g021740, Csa14g024560, Csa14g024660, Csa14g025540, Csa14g025870, Csa14g027950, Csa14g034460, Csa14g036890, Csa14g054450, Csa14g057490,
Csa14g059090, Csa14g063520, Csa14g063540, Csa14g063820, Csa14g064290, Csa14g067550, Csa15g003520, Csa15g003630, Csa15g005730, Csa15g006520, Csa15g007370, Csa15g008450, Csa15g009750, Csa15g010270, Csa15g010280, Csa15g010940, Csa15g011060, Csa15g011080, Csa15g012900, Csa15g015720, Csa15g017780, Csa15g018350, Csa15g019510, Csa15g020220, Csa15g024400,
Csa15g026560, Csa15g030540, Csa15g041760, Csa15g041880, Csa15g043070, Csa15g052860, Csa15g059750, Csa15g076090, Csa15g076270, Csa15g076310, Csa15g076400, Csa15g076410, Csa15g079420, Csa15g079610, Csa16g001000, Csa16g001060, Csa16g001550, Csa16g003620, Csa16g004050, Csa16g004210, Csa16g006250, Csa16g006480, Csa16g007700, Csa16g007940, Csa16g008430,
Csa16g008880, Csa16g014890, Csa16g028110, Csa16g030980, Csa16g031400, Csa16g032630, Csa16g035200, Csa16g035880, Csa16g038630, Csa16g041470, Csa16g042830, Csa16g042840, Csa16g043160, Csa16g043310, Csa16g043730, Csa16g043740, Csa16g044200, Csa16g044650, Csa16g045350, Csa16g045460, Csa16g046210, Csa16g048440, Csa16g048450, Csa16g048950, Csa16g051650,
Csa16g053230, Csa16g053900, Csa17g002230, Csa17g003670, Csa17g004110, Csa17g005340, Csa17g006980, Csa17g007720, Csa17g008230, Csa17g008380, Csa17g010100, Csa17g011830, Csa17g011840, Csa17g013700, Csa17g015550, Csa17g016390, Csa17g018740, Csa17g023190, Csa17g025010, Csa17g025120, Csa17g025350, Csa17g026100, Csa17g026110, Csa17g026510, Csa17g028680,
Csa17g028770, Csa17g029080, Csa17g029680, Csa17g030320, Csa17g034620, Csa17g034900, Csa17g035530, Csa17g042150, Csa17g042920, Csa17g054170, Csa17g055570, Csa17g079090, Csa17g087970, Csa17g088220, Csa17g088500, Csa17g092630, Csa17g092640, Csa17g093420, Csa17g093440, Csa17g094160, Csa17g095350, Csa17g095570, Csa17g098500, Csa17g098640, Csa17g098750,
Csa18g002370, Csa18g002670, Csa18g008070, Csa18g009680, Csa18g014170, Csa18g016070, Csa18g020810, Csa18g020820, Csa18g021090, Csa18g021680, Csa18g021950, Csa18g021960, Csa18g023090, Csa18g023100, Csa18g024030, Csa18g024470, Csa18g025330, Csa18g025760, Csa18g026050, Csa18g027100, Csa18g028840, Csa18g028870, Csa18g031740, Csa18g031990, Csa18g033010,
Csa18g033020, Csa18g035170, Csa18g035260, Csa18g035270, Csa18g037200, Csa18g038160, Csa18g038690, Csa18g038810, Csa18g038820, Csa18g039180, Csa18g039560, Csa19g001360, Csa19g002550, Csa19g005810, Csa19g006590, Csa19g006930, Csa19g007580, Csa19g007760, Csa19g010480, Csa19g011500, Csa19g011720, Csa19g011800, Csa19g011940, Csa19g011960, Csa19g012350,
Csa19g012360, Csa19g013000, Csa19g013010, Csa19g013110, Csa19g013130, Csa19g013970, Csa19g020660, Csa19g020680, Csa19g021660, Csa19g021760, Csa19g022300, Csa19g022360, Csa19g023930, Csa19g023940, Csa19g024480, Csa19g024490, Csa19g025700, Csa19g026340, Csa19g028190, Csa19g033550, Csa19g035560, Csa19g040860, Csa19g054600, Csa19g054790, Csa19g054830,
Csa20g002170, Csa20g002220, Csa20g002230, Csa20g002340, Csa20g002350, Csa20g002550, Csa20g002850, Csa20g003160, Csa20g005100, Csa20g005120, Csa20g005210, Csa20g006500, Csa20g009160, Csa20g009640, Csa20g009740, Csa20g012120, Csa20g012190, Csa20g012590, Csa20g015400, Csa20g016350, Csa20g018240, Csa20g018290, Csa20g025960, Csa20g031820, Csa20g031830,
Csa20g037650, Csa20g040640, Csa20g040910, Csa20g050350, Csa20g070150, Csa20g075900, Csa20g077500, Csa20g077700, GAPC2, TAF14
